L-threonine degradation via oxydo-reductase pathway in Duganella rivi

Class: Amino-acid degradation. Proteins placed by automatic annotation (unreviewed entries).

Sub-pathway: glycine from L-threonine
Step 2 of 2: glycine C-acetyltransferase (EC 2.3.1.29). Genes: kbl (GTP45_11420, A0A7X4GPV9)
  glycine + acetyl-CoA = (2S)-2-amino-3-oxobutanoate + CoA [RHEA:20736]
